7-cyano-7-deazaguanine biosynthesis in Thermoanaerobacter brockii subsp. finnii Ako-1

Class: Purine metabolism. Proteins placed by automatic annotation (unreviewed entries).

Member: 6-carboxytetrahydropterin synthase (EC 4.1.2.50). Genes: Thebr_0332 (E8UUL1)
  7,8-dihydroneopterin 3'-triphosphate + H2O = 6-carboxy-5,6,7,8-tetrahydropterin + triphosphate + acetaldehyde + 2 H(+) [RHEA:27966]
